Fatty acid biosynthesis in Cellulomonas algicola

Class: Lipid metabolism. Proteins placed by automatic annotation (unreviewed entries).

Member: beta-ketoacyl-[acyl-carrier-protein] synthase III (EC 2.3.1.180). Genes: fabH (CTKZ_05170, A0A401UW93)
  malonyl-[ACP] + acetyl-CoA + H(+) = 3-oxobutanoyl-[ACP] + CO2 + CoA [RHEA:12080]
Other members. Genes: acpP (CTKZ_05160, A0A401UWI6)
